Pathway: Biosynthesis of unsaturated fatty acids - Ruania halotolerans
KEGG pathway rhal01040
Organism: Ruania halotolerans (Prokaryotes > Bacteria > Actinomycetota > Ruania)
Derived from the reference map by orthology, which does not show that the pathway is active here.
Class: Metabolism > Lipid metabolism

Reactions:
  (6Z,9Z,12Z,15Z,18Z,21Z)-Tetracosahexaenoyl-CoA => (2E,6Z,9Z,12Z,15Z,18Z,21Z)-Tetracosaheptaenoyl-CoA. (6Z,9Z,12Z,15Z,18Z,21Z)-Tetracosahexaenoyl-CoA + Oxygen <=> (2E,6Z,9Z,12Z,15Z,18Z,21Z)-Tetracosaheptaenoyl-CoA + Hydrogen peroxide (R07934, EC 1.3.3.6). Catalysed by acyl-CoA oxidase: LQF10_16565.
  (6Z,9Z,12Z,15Z,18Z)-Tetracosapentaenoyl-CoA => (2E,6Z,9Z,12Z,15Z,18Z)-Tetracosahexaenoyl-CoA. (6Z,9Z,12Z,15Z,18Z)-Tetracosapentaenoyl-CoA + Oxygen <=> (2E,6Z,9Z,12Z,15Z,18Z)-Tetracosahexaenoyl-CoA + Hydrogen peroxide (R07950, EC 1.3.3.6). Catalysed by acyl-CoA oxidase: LQF10_16565.
  Palmitoyl-CoA => Hexadecanoic acid. Palmitoyl-CoA + H2O <=> CoA + Hexadecanoic acid (R01274, EC 3.1.2.20). Catalysed by acyl-CoA thioesterase II: LQF10_12695.
